Riboflavin biosynthesis in Nitrosomonas communis

Class: Cofactor biosynthesis. Proteins placed by automatic annotation (unreviewed entries).

Sub-pathway: 2-hydroxy-3-oxobutyl phosphate from D-ribulose 5-phosphate
Step 1 of 1: 3,4-dihydroxy-2-butanone-4-phosphate synthase (EC 4.1.99.12). Genes: ribB (AAW31_08330, A0A0F7KG31), ribB (SAMN05421863_100550, A0A1I4KXU2)
  D-ribulose 5-phosphate = (2S)-2-hydroxy-3-oxobutyl phosphate + formate + H(+) [RHEA:18457]

Sub-pathway: 5-amino-6-(D-ribitylamino)uracil from GTP
Step 2 of 4: diaminohydroxyphosphoribosylaminopyrimidine deaminase (EC 3.5.4.26); 5-amino-6-(5-phosphoribosylamino)uracil reductase (EC 1.1.1.193). Genes: AAW31_16165 (A0A0F7KJQ8), SAMN05421863_103919 (A0A1I4SB92)
  2,5-diamino-6-hydroxy-4-(5-phosphoribosylamino)-pyrimidine + H2O + H(+) = 5-amino-6-(5-phospho-D-ribosylamino)uracil + NH4(+) [RHEA:21868]
  5-amino-6-(5-phospho-D-ribitylamino)uracil + NADP(+) = 5-amino-6-(5-phospho-D-ribosylamino)uracil + NADPH + H(+) [RHEA:17845]

Sub-pathway: riboflavin from 2-hydroxy-3-oxobutyl phosphate and 5-amino-6-(D-ribitylamino)uracil
Step 1 of 2: 6,7-dimethyl-8-ribityllumazine synthase (EC 2.5.1.78). Genes: ribH (AAW31_08325, A0A0F7KEB0), ribH (SAMN05421863_100549, A0A1I4KXD4)
  (2S)-2-hydroxy-3-oxobutyl phosphate + 5-amino-6-(D-ribitylamino)uracil = 6,7-dimethyl-8-(1-D-ribityl)lumazine + phosphate + 2 H2O + H(+) [RHEA:26152]
